Organism: Natronosalvus vescus CGA3, genome GCF_023973145.1 (Euryarchaeota); 4 of 9 orthologous groups of one pathway present.

- SecY, Preprotein translocase subunit SecY (COG0201): NGM68_RS12730 (WP_252698615.1, 491 aa)
- Srp, Signal recognition particle GTPase Srp/Ffh (COG0541): NGM68_RS04305 (WP_252700416.1, 459 aa)
- FtsY, Signal recognition particle GTPase FtsY (COG0552): NGM68_RS09020 (WP_252701306.1, 431 aa)
- Oxa1, Archaeal membrane insertase Oxa1/YidC (COG1422): NGM68_RS12675 (WP_252698604.1, 316 aa)
Not found in this genome: SecA (COG0653), SecB (COG1952), SecE (COG0690), SecG (COG1314), YidC (COG0706)

Pathway or system: Sec pathway.
